Organism: Drosophila melanogaster

Receptors in cell-cell communication lists:
CG11836: listed by FlyPhoneDB2; other; moderate rank; prediction
CG18735: listed by FlyPhoneDB2; other; moderate rank; prediction
CG31954: listed by FlyPhoneDB2; other; moderate rank; prediction
Np: listed by FlyPhoneDB2; other; moderate rank; prediction
Sb (Serine proteinase stubble): listed by FlyPhoneDB2; other; moderate rank; prediction
Try29F: listed by FlyPhoneDB2; other; moderate rank; prediction

Ligand: CG13748